Organism: Hyphomonas atlantica. Proteins placed by automatic annotation (unreviewed entries).

Sub-pathway: protoheme from protoporphyrin-IX
Step 1 of 1: protoporphyrin ferrochelatase (EC 4.98.1.1); coproporphyrin ferrochelatase (EC 4.99.1.9). Genes: hemH (HY36_14835, A0A059E6L3)
  heme b + 2 H(+) = protoporphyrin IX + Fe(2+) [RHEA:22584]
  Fe-coproporphyrin III + 2 H(+) = coproporphyrin III + Fe(2+) [RHEA:49572]

Pathway: protoheme biosynthesis (porphyrin-containing compound metabolism) in Hyphomonas atlantica.
